Organism: Waddlia chondrophila WSU 86-1044, genome GCF_000092785.1 (Chlamydiota); 6 of 9 orthologous groups of one pathway present.

- FolE, GTP cyclohydrolase I (COG0302; EC 3.5.4.16): WCW_RS06995 (WP_013182508.1, 221 aa)
- NIF3, GTP cyclohydrolase II (COG0327; EC 3.5.4.16): WCW_RS06470 (WP_013182399.1, 251 aa)
- FolB, Dihydroneopterin aldolase (COG1539; EC 4.1.2.25): WCW_RS03050 (WP_013181726.1, 121 aa)
- FolK, 7,8-dihydro-6-hydroxymethylpterin-pyrophosphokinase (COG0801; EC 2.7.6.3): WCW_RS07470 (WP_013182607.1, 170 aa)
- FolP, Dihydropteroate synthase (COG0294; EC 2.5.1.15): WCW_RS03780 (WP_013181869.1, 277 aa)
- FolC, Folylpolyglutamate synthase/Dihydrofolate synthase (COG0285; EC 6.3.2.12;EC 6.3.2.17): WCW_RS03815 (WP_013181876.1, 379 aa)
Not found in this genome: FolE2 (COG1469), PhoA (COG1785), FolA (COG0262)

Pathway or system: Folate biosynthesis.
